EMBL GEMs Allochromatium vinosum DSM 180: Nucleotide Metabolism
Organism: Allochromatium vinosum DSM 180
3 reactions and 2 genes.
The model file names no subsystems; reactions are grouped by the subsystem or pathway that their identifiers have in BiGG, VMH, KEGG or MetaCyc, so a group may be only a fragment of its pathway.

- CMP + H+ + H2O -> Ammonium + UMP in the cytosol. CMP deaminase (EC 3.5.4.12), encoded by WP_012970677.1.
- NADP+ -> NMN + 3',5'-cyclic adenosine monophosphate-2'-phosphate in the cytosol. Nicotinamide adenine dinucleotide phosphate cyclase, encoded by WP_012970743.1.
- H2O + 3',5'-cyclic adenosine monophosphate-2'-phosphate -> CAMP + H+ + Phosphate in the cytosol. 3',5'-cyclic adenylate-2'-phosphate 2'-phosphatase, no gene assigned.